MapMan bin: Chromatin organisation > post-translational histone modification > histone lysine methylation > class-I histone methyltransferase activities > PRC2 histone methylation complex > VRN/FIS/EMF core subcomplexes > component FIE
Species: Daucus carota
Database: MapMan bin assignment (PLAZA 5.0)
Identifier: 12.3.3.2.1.1.2
Parent bin: Chromatin organisation > post-translational histone modification > histone lysine methylation > class-I histone methyltransferase activities > PRC2 histone methylation complex > VRN/FIS/EMF core subcomplexes

Genes assigned to this bin (2):
- DCAR_006577
- DCAR_008679
